One subsystem of 2489010.4 (emmamglass/ProbioticsAndWomensHealth), a genome-scale metabolic model of Klebsiella africana: 4 reactions and 11 genes.
The model file names no subsystems; reactions are grouped by the subsystem or pathway that their identifiers have in BiGG, VMH, KEGG or MetaCyc, so a group may be only a fragment of its pathway.
Gene identifiers with a prefix, such as nbr:O3I_032515, appear to be sequence matches in KEGG and can belong to other species.

1. Sphinganine Nadp 3 Oxidoreductase, EC 1.1.1.102
   Sphinganine + NADP <=> 3-Dehydrosphinganine + NADPH + H+  (cytosol)
   Genes: nbr:O3I_032515

2. Sulfatide sulfohydrolase, EC 3.1.6.1, 3.1.6.8
   Sulfatide + H2O <=> Cerebroside + Sulfate + H+  (cytosol)
   Genes: pcay:FRD00_07775 or camu:CA2015_3578 or bfa:Bfae_28180 or vir:X953_15095

3. Digalactosylceramide galactohydrolase, EC 3.2.1.22
   Digalactosylceramide + H2O <=> beta D-Galactose + Cerebroside  (cytosol)
   Genes: kpt:VK055_2961 or kpm:KPHS_00550

4. R06099, EC 3.2.1.23
   LacCer + H2O <=> alpha-D-Galactose + Glucocerebroside  (cytosol)
   Genes: fgg:FSB75_17425 or kvd:KR75_20525 or grc:GI584_08315 or kpnk:BN49_2708

Genes: nbr:O3I_032515, pcay:FRD00_07775, camu:CA2015_3578, bfa:Bfae_28180, vir:X953_15095, fgg:FSB75_17425, kvd:KR75_20525, grc:GI584_08315, kpnk:BN49_2708, kpt:VK055_2961, kpm:KPHS_00550

Subsystem: Sphingolipid metabolism